Regulon: LOC103320223 targets
Species: Prunus mume
Database: PlantRegMap
Method: promoter scan with the factor's binding motif, no further support

Genes with the motif in their promoter (174):
LOC103318566, LOC103319401, LOC103319589, LOC103320254, LOC103320255, LOC103320553, LOC103320672, LOC103320797, LOC103320948, LOC103321078, LOC103321108, LOC103321201, LOC103321243, LOC103321546, LOC103321584, LOC103321716, LOC103321966, LOC103322049, LOC103322153, LOC103322191, LOC103322239, LOC103322925, LOC103322940, LOC103323141, LOC103323383,
LOC103323664, LOC103323778, LOC103323780, LOC103323848, LOC103323893, LOC103323923, LOC103323933, LOC103324354, LOC103324421, LOC103324482, LOC103324635, LOC103325244, LOC103325468, LOC103325501, LOC103325559, LOC103325560, LOC103325793, LOC103326256, LOC103326275, LOC103326472, LOC103326540, LOC103326636, LOC103326657, LOC103326658, LOC103326665,
LOC103326677, LOC103326691, LOC103326708, LOC103326979, LOC103327395, LOC103327457, LOC103327575, LOC103327892, LOC103328262, LOC103328305, LOC103328486, LOC103328487, LOC103328543, LOC103328601, LOC103328697, LOC103329041, LOC103329162, LOC103329369, LOC103329497, LOC103329521, LOC103329952, LOC103330054, LOC103330061, LOC103330482, LOC103330599,
LOC103330639, LOC103331051, LOC103331278, LOC103331356, LOC103331900, LOC103331993, LOC103332209, LOC103332317, LOC103332319, LOC103332411, LOC103332418, LOC103332879, LOC103332888, LOC103332928, LOC103332970, LOC103332982, LOC103333021, LOC103333042, LOC103333765, LOC103333969, LOC103334077, LOC103334151, LOC103334267, LOC103334456, LOC103334457,
LOC103334771, LOC103334934, LOC103335028, LOC103335356, LOC103335698, LOC103335741, LOC103335818, LOC103335939, LOC103336363, LOC103336537, LOC103336552, LOC103336632, LOC103336740, LOC103336940, LOC103337127, LOC103337390, LOC103337491, LOC103337696, LOC103337883, LOC103337897, LOC103338004, LOC103338029, LOC103338094, LOC103338262, LOC103338324,
LOC103338497, LOC103338561, LOC103339278, LOC103339326, LOC103339338, LOC103339387, LOC103339557, LOC103339592, LOC103339808, LOC103339874, LOC103340547, LOC103340875, LOC103341542, LOC103341574, LOC103342005, LOC103342053, LOC103342502, LOC103342685, LOC103342901, LOC103342909, LOC103343153, LOC103343381, LOC103343385, LOC103343530, LOC103343915,
LOC103344281, LOC103344511, LOC103344587, LOC103344609, LOC103344676, LOC103344677, LOC103344683, LOC107880106, LOC107880266, LOC107880325, LOC107880420, LOC107880742, LOC107880986, LOC107881104, LOC107881165, LOC107881206, LOC107881349, LOC107881367, LOC107881449, LOC107881544, LOC107881888, LOC107881980, TRNAM-CAU, TRNAN-GUU
